One subsystem of AGORA2 Actinomyces odontolyticus F0309, a genome-scale metabolic model of Actinomyces odontolyticus F0309, version 2.01: 14 reactions and 16 genes.

1. 5-Hydroxy-L-Tryptophan Decarboxy-Lyase, EC 4.1.1.28
   5-hydroxy-L-tryptophan + proton -> Carbon dioxide + Serotonin  (cytosol)
   Genes: WP_004565362.1
   MetaNetX MNXR95078

2. 5-Hydroxykynurenamine Decarboxy-Lyase, EC 4.1.1.28
   5-hydroxykynurenine + proton -> 5-Hydroxykynurenamine + Carbon dioxide  (cytosol)
   Genes: WP_004565362.1
   MetaNetX MNXR279

3. 2-Aminomuconate Reductase, EC 1.5.1.-
   2-aminomuconate(2-) + Water + proton + Nicotinamide adenine dinucleotide phosphate - reduced -> 2-oxoadipate(2-) + Nicotinamide adenine dinucleotide phosphate + Ammonium  (cytosol)
   Genes: WP_003796271.1
   KEGG R01938; MetaNetX MNXR95807

4. anthranilate synthase, EC 4.1.3.27
   chorismate + L-glutamine -> anthranilate + L-glutamate + proton + Pyruvate  (cytosol)
   Genes: 649742.3.1733_1.peg or 649742.3.1996_2.peg
   MetaNetX MNXR32743

5. anthranilate phosphoribosyltransferase, EC 2.4.2.18
   anthranilate + 5-Phospho-alpha-D-ribose 1-diphosphate -> Diphosphate + N-(5-Phospho-D-ribosyl)anthranilate  (cytosol)
   Genes: 649742.3.591_5.peg
   MetaNetX MNXR68365

6. phosphoribosylanthranilate isomerase, EC 5.3.1.24
   N-(5-Phospho-D-ribosyl)anthranilate <-> 1-(2-Carboxyphenylamino)-1-deoxy-D-ribulose 5-phosphate  (cytosol)
   Genes: 649742.3.1563_7.peg
   MetaNetX MNXR4422

7. indole-3-glycerol-phosphate synthase, EC 4.1.1.48
   1-(2-Carboxyphenylamino)-1-deoxy-D-ribulose 5-phosphate + proton -> C-(3-Indolyl)-glycerol 3-phosphate + Carbon dioxide + Water  (cytosol)
   Genes: 649742.3.1734_9.peg
   MetaNetX MNXR3091

8. tryptophan synthase (indoleglycerol phosphate), EC 4.2.1.20
   C-(3-Indolyl)-glycerol 3-phosphate + L-serine -> Glyceraldehyde 3-phosphate + Water + L-tryptophan  (cytosol)
   Genes: 649742.3.1735_11.peg or 649742.3.1736_10.peg
   MetaNetX MNXR7565

9. (1S,2R)-1-C-(indol-3-yl)glycerol 3-phosphate, EC 4.2.1.20
   C-(3-Indolyl)-glycerol 3-phosphate <-> Glyceraldehyde 3-phosphate + Indole  (cytosol)
   Genes: (HMPREF0970_RS08605 and HMPREF0970_RS08600) or HMPREF0970_RS09965
   MetaNetX MNXR9546

10. tryptophan synthase (indole), EC 4.2.1.122, 4.2.1.20
   Indole + L-serine -> Water + L-tryptophan  (cytosol)
   Genes: (HMPREF0970_RS08600 and HMPREF0970_RS08605) or HMPREF0970_RS09965

11. L-Tryptophan Decarboxy-Lyase, EC 4.1.1.28
   proton + L-tryptophan -> Carbon dioxide + Tryptamine  (cytosol)
   Genes: WP_004565362.1
   Rhea 30342; KEGG R00685; MetaNetX MNXR101250

12. anthranilate synthase 2, EC 4.1.3.27
   chorismate + Ammonium -> anthranilate + Water + proton + Pyruvate  (cytosol)
   Genes: HMPREF0970_RS09620 and HMPREF0970_RS08590
   MetaNetX MNXR81688

13. 5-(2-Formylethyl)-4,6-dihydroxypicolinate: NADP+ Oxidoreductase
   5-(beta-Formylethyl)-4,6-dihydroxypicolinate + Water + Nicotinamide adenine dinucleotide phosphate <-> 5-(beta-Carboxyethyl)-4,6-dihydroxypicolinate + 2 proton + Nicotinamide adenine dinucleotide phosphate - reduced  (cytosol)
   Genes: WP_004565630.1 or HMPREF0970_RS07140

14. 5-(2-Formylethyl)-4,6-dihydroxypicolinate: NAD+ Oxidoreductase
   5-(beta-Formylethyl)-4,6-dihydroxypicolinate + Water + Nicotinamide adenine dinucleotide <-> 5-(beta-Carboxyethyl)-4,6-dihydroxypicolinate + 2 proton + Nicotinamide adenine dinucleotide - reduced  (cytosol)
   Genes: WP_004565630.1 or HMPREF0970_RS07140

Genes: WP_004565362.1, WP_003796271.1, 649742.3.591_5.peg, 649742.3.1733_1.peg, 649742.3.1996_2.peg, HMPREF0970_RS09620, HMPREF0970_RS08590, WP_004565630.1, HMPREF0970_RS07140, 649742.3.1734_9.peg, 649742.3.1563_7.peg, 649742.3.1735_11.peg, 649742.3.1736_10.peg, HMPREF0970_RS08600, HMPREF0970_RS08605, HMPREF0970_RS09965

Subsystem: Tryptophan metabolism